MapMan bin: protein > synthesis > ribosomal protein > eukaryotic > 40S subunit > S15A
Species: Physcomitrium patens
Database: MapMan bin assignment (MapMan 3, cosmoss V1.6)
Identifier: 29.2.1.2.1.515
Parent bin: protein > synthesis > ribosomal protein > eukaryotic > 40S subunit

Genes assigned to this bin (7):
Pp1s426_18V6.1 Pp1s115_101V6.1 Pp1s41_94V6.1 Pp1s41_94V6.2 Pp1s1_304V6.1 Pp1s61_209V6.1 Pp1s45_88V6.1
